MapMan bin: RNA processing > RNA modification > N6-threonylcarbamoylation
Species: Setaria italica
Database: MapMan bin assignment (PLAZA 5.0)
Identifier: 16.5.2
Parent bin: RNA processing > RNA modification
Child terms with annotated genes: RNA processing > RNA modification > N6-threonylcarbamoylation > threonylcarbamoyl-AMP synthase (SUA5) (2); RNA processing > RNA modification > N6-threonylcarbamoylation > KEOPS/EKC threonylcarbamoyl-AMP synthase complex (5); RNA processing > RNA modification > N6-threonylcarbamoylation > mitochondrial tRNA threonylcarbamoyl transferase (1); RNA processing > RNA modification > N6-threonylcarbamoylation > tRNA adenine-N6-methyltransferase (1)

RNA processing > RNA modification > N6-threonylcarbamoylation > threonylcarbamoyl-AMP synthase (SUA5) (2):
- Seita.6G223200
- Seita.9G501200

RNA processing > RNA modification > N6-threonylcarbamoylation > KEOPS/EKC threonylcarbamoyl-AMP synthase complex (5):
- Seita.3G111100
- Seita.5G097700
- Seita.5G330900
- Seita.9G265900
- Seita.J000500

RNA processing > RNA modification > N6-threonylcarbamoylation > mitochondrial tRNA threonylcarbamoyl transferase (1):
- Seita.5G029500

RNA processing > RNA modification > N6-threonylcarbamoylation > tRNA adenine-N6-methyltransferase (1):
Seita.2G212000
